A KEGG organism pathway
Organism: Hippoglossus stenolepis (Pacific halibut) (Eukaryotes > Animals > Fishes > other Teleostei)
Derived from the reference map by orthology, which does not show that the pathway is active here.

Interactions and regulation (reference wiring, genes placed by orthology)
Key: -> activation, -| inhibition, => induced expression, =| repressed expression, --- binding, -+- dissociation, ..> indirect effect, -/- lost interaction, ... state change.
slc8a4b group (slc8a4b, slc8a2b, slc8a3, slc8a1b, slc8a4a, slc8a2a, 118125524 [SLC8A]) is linked to Sodium cation and Calcium cation (relation type not given)
Calcium cation is linked to plcd1a group (plcd1a, plcd3a, 118100891 [PLCD], 118117665 [PLCD], 118119924 [PLCD]) and mcu (relation type not given)
plcd1a group is linked to itpr1b group (itpr1b, itpr2, itpr3, 118105042 [ITPR1]) via D-myo-Inositol 1,4,5-trisphosphate
plcd1a group is linked to prkcab group (prkcab, prkcg, 118117698 [PRKCA], 118121712 [PRKCB], 118123258 [PRKCB]) via Diacylglycerol
itpr1b group is linked to Calcium cation (relation type not given)
prkcab group is linked to Calcium cation (relation type not given)
chrm3b group (chrm3b, chrm3a, chrm5a, adrb1, adrb2a, adrb3a, drd1b, hrh2a, hrh2b, htr4, htr5ab, htr6, htr7c, htr7a, adora2aa, adora2ab, adora2b, drd5a, 118099705 [CHRM5], 118122415 [ADRB2], 118100296 [DRD1], 118111882 [DRD1], 118123539 [HTR4], si:dkey-247m21.3, 118100843 [DRD5], 118119175 [DRD5]) -> gnas group (gnas, gnal, 118104827 [GNAS], 118098585 [GNAL])
gnas group -> adcy2a group (adcy2a, adcy2b, adcy3a, adcy7, adcy8, adcy9a, 118118137 [ADCY1], 118120649 [ADCY1], 118099052 [ADCY3], si:dkey-206f10.1, si:ch211-132f19.7, 118123534 [ADCY9])
adcy2a group is linked to prkacbb group (prkacbb, prkacba, prkacaa, 118123348 [PKA]) via 3',5'-Cyclic AMP
prkacbb group -| pln1 (phosphorylation)
pln1 -| atp2a1l group (atp2a1l, atp2a2a, atp2a3, atp2a1, atp2a2b, si:dkey-28b4.8)
atp2a1l group is linked to Calcium cation (relation type not given)
atp2b1a group (atp2b1a, atp2b2, atp2b3b, 118103199 [ATP2B], 118109517 [ATP2B]) is linked to Calcium cation (relation type not given)
stim1a group (stim1a, stim2b, stim2a, 124854879 [STIM1]) -> orai1b/orai2/118115137 [ORAI1]
orai1b/orai2/118115137 [ORAI1] is linked to Calcium cation (relation type not given)
118106487 [SLN] -| atp2a1l group
The complex of vdac1 group (vdac1, vdac2, vdac3, 118100678 [VDAC2], zgc:56235) + ppifb/ppifa + slc25a5/slc25a4/si:dkey-251i10.1 is linked to Calcium cation (relation type not given)
tnnc1a/118111059 [TNNC1] is linked to Calcium cation (relation type not given)
cacna1c group (cacna1c, cacna1da, cacna1db, cacna1fb, cacna1fa, 118111041 [CACNA1S]) is linked to Calcium cation (relation type not given)
cacna1c group -> ryr1b group (ryr1b, ryr1a, ryr2a, ryr2b, ryr3, 118116418 [RYR3])
ryr1b group is linked to Calcium cation (relation type not given)
cacna1ab group (cacna1ab, cacna1aa, cacna1ba, cacna1bb, cacna1ea, 118118210 [CACNA1E]) is linked to Calcium cation (relation type not given)
cacna1g group (cacna1g, cacna1ha, 118100681 [CACNA1I], 118123791 [CACNA1I]) is linked to Calcium cation (relation type not given)
chrna11 group (chrna11, chrna8, grin1b, grin1a, grin2aa, grin2bb, grin2ba, grin2ca, grin3a, grin3ba, p2rx1, p2rx2, p2rx3a, p2rx3b, p2rx4b, p2rx5, p2rx7, 118106543 [CHRNA7], 118109643 [CHRNA7], 118112675 [CHRNA7], 118113546 [CHRNA7], 118101047 [GRIN2C], 118113150 [GRIN2D], 118124573 [GRIN2D], 118105764 [P2RX5]) is linked to Calcium cation (relation type not given)
phkg2 group (phkg2, phkg1a, phka1a, phkb, phka2) --- calm1b group (calm1b, calm3a, calml4b, calml4a, calm1a, calm2a, 118105150 [CALM])
calm1b group -> mylk4a group (mylk4a, mylka, mylk4b, mylk5, 118100289 [MYLK]); pde1ca group (pde1ca, pde1cb, pde1a, 118105525 [PDE1]); adcy3a group (adcy3a, adcy8, 118118137 [ADCY1], 118120649 [ADCY1], 118099052 [ADCY3], si:dkey-206f10.1, si:ch211-132f19.7)
calm1b group is linked to Calcium cation (relation type not given)
calm1b group --- nos1
ppp3cb group (ppp3cb, ppp3cca, ppp3ca, ppp3ccb, ppp3r1b, 118102577 [PPP3C], 118118945 [PPP3R]) --- calm1b group
ppp3cb group -> nfatc1 group (nfatc1, nfatc2a, nfatc3b, nfatc3a, nfatc4, 118114042 [NFATC1], 118105503 [NFATC2]); tfeb (dephosphorylation)
camk1da group (camk1da, camk1a, camk1b, camk1ga, camk1db, camk1gb, camk2b2, camk2d1, camk2d2, camk2g2, camk2a, 118100174 [CAMK2], 118114541 [CAMK2], si:ch73-60h1.1) --- calm1b group
egf group (egf, tgfa, pdgfab, pdgfba, pdgfd, pdgfc, fgf1a, fgf2, fgf4, fgf7, fgf3, fgf24, fgf20b, fgf18a, fgf16, fgf17, fgf5, fgf8a, fgf9, fgf8b, fgf10a, fgf22, fgf19, fgf21, fgf23, vegfab, vegfba, vegfd, vegfc, ngfb, ngfa, hgfa, hgfb, mst1, gdnfb, gdnfa, 118115566 [PDGFA], 118121838 [FGF1], 118101428 [FGF], 118109164 [FGF], 118111848 [FGF], 118115271 [FGF], 118115888 [FGF], 118109163 [FGF23], 118103589 [VEGFC_D]) -> egfra group (egfra, erbb2, erbb3a, erbb3b, pdgfra, pdgfrb, fgfr1a, fgfr1b, fgfr2, fgfr3, fgfr4, flt1, kdrl, flt4, kdr, ntrk1, ntrk2a, ntrk2b, ntrk3b, met, mst1rb, ret, 118098524 [EGFR], 118103181 [ERBB4], 118120013 [ERBB4], 118122120 [PDGFRB], si:ch211-167j9.5, 118110237 [NTRK3], 118105194 [MST1R])
egfra group -> plcg1/plcg2/118121605 [PLCG1]
plcg1/plcg2/118121605 [PLCG1] is linked to itpr1b group via D-myo-Inositol 1,4,5-trisphosphate
plcg1/plcg2/118121605 [PLCG1] is linked to prkcab group via Diacylglycerol
f2r group (f2r, bdkrb1, chrm2a, chrm3b, chrm3a, adra1aa, adra1ab, adra1d, hrh1, htr2cl1, htr2aa, htr2b, agtr1b, cckar, cckbrb, ednraa, ednrba, ntsr1, tacr1a, tacr1b, tacr2, tacr3l, tacr3a, avpr1aa, oxtra, oxtrb, ptger1c, ptger3, ptgfr, tbxa2r, ptafr, trhr2, trhra, trhrb, ltb4r2b, cysltr1, grm1a, grm1b, grm5b, grm5a, 118125767 [F2R], 118125853 [F2R], 118125966 [F2R], 118099598 [BDKRB2], 118116529 [BDKRB2], 118116686 [BDKRB2], 118109253 [CHRM2], 118112781 [ADRA1B], 118121959 [ADRA1B], 118110750 [GRPR], 118120423 [GRPR], 118103602 [CCKAR], 118118351 [CXCR4], 118120574 [CXCR4], 118102905 [EDNRA], 118112311 [EDNRB], 118120045 [EDNRB], 118101567 [AVPR1A], 118118960 [LHCGR], 118101027 [PTGER1], 118123936 [PTGER1], 118111129 [TRHR], 118102917 [CYSLTR1]) -> gna11b group (gna11b, gna14a, 118120798 [GNA11], 118121318 [GNA15])
gna11b group -> plcb1l group (plcb1l, plcb3, plcb2, 118099588 [PLCB], 118119037 [PLCB])
plcb1l group is linked to itpr1b group via D-myo-Inositol 1,4,5-trisphosphate
plcb1l group is linked to prkcab group via Diacylglycerol
118116658 [TRBV] -> plcg1/plcg2/118121605 [PLCG1]
plce1 is linked to itpr1b group via D-myo-Inositol 1,4,5-trisphosphate
plce1 is linked to prkcab group via Diacylglycerol
plce1 is linked to 3',5'-Cyclic AMP (relation type not given)
118109886 [PLCZ] is linked to itpr1b group via D-myo-Inositol 1,4,5-trisphosphate
118109886 [PLCZ] is linked to prkcab group via Diacylglycerol
casq1b group (casq1b, casq1a, casq2, 118103254 [CASQ2]) --- the complex of 118099417 [TRDN] + unm_hu7910/asph + ryr1b group
ptk2bb/118103620 [PTK2B] is linked to Calcium cation (relation type not given)
118098756 [CD38]/118098758 [CD38] is linked to ryr1b group via Cyclic ADP-ribose
118098756 [CD38]/118098758 [CD38] is linked to ATP and NADH (relation type not given)
118098756 [CD38]/118098758 [CD38] is linked to tpcn1/tpcn2 via Nicotinic acid adenine dinucleotide phosphate
tpcn1/tpcn2 is linked to Calcium cation (relation type not given)
sphk2/118122090 [SPHK]/118123510 [SPHK] is linked to Sphingosine 1-phosphate (relation type not given)
1-Phosphatidyl-1D-myo-inositol 3,5-bisphosphate is linked to tpcn1/tpcn2 and mcoln2 group (mcoln2, mcoln3a, mcoln3b, 118123888 [MCOLN1]) (relation type not given)
mcoln2 group is linked to Calcium cation (relation type not given)
itpkb group (itpkb, itpkcb, itpka, itpkca, si:ch73-22a13.3) is linked to Calcium cation (relation type not given)

Genes
unm_hu7910 (118098960): aspartyl/asparaginyl beta-hydroxylase isoform X1 [K00476; EC 1.14.11.16]
asph (118117376): aspartyl/asparaginyl beta-hydroxylase isoform X1 [K00476; EC 1.14.11.16]
phkg2 (118100551): phosphorylase b kinase gamma catalytic chain, liver/testis isoform [K00871; EC 2.7.11.19]
phkg1a (118105810): phosphorylase kinase, gamma 1a (muscle) [K00871; EC 2.7.11.19]
118100289: myosin light chain kinase, smooth muscle isoform X1 [K00907; EC 2.7.11.18]
mylk4a (118117702): myosin light chain kinase 2, skeletal/cardiac muscle isoform X1 [K00907; EC 2.7.11.18]
mylka (118120002): myosin light chain kinase, smooth muscle [K00907; EC 2.7.11.18]
mylk4b (118120958): myosin light chain kinase family member 4 isoform X1 [K00907; EC 2.7.11.18]
mylk5 (118123951): myosin light chain kinase, smooth muscle [K00907; EC 2.7.11.18]
itpkb (118099419): inositol-trisphosphate 3-kinase B isoform X1 [K00911; EC 2.7.1.127]
itpkcb (118106370): inositol-trisphosphate 3-kinase Cb [K00911; EC 2.7.1.127]
si:ch73-22a13.3 (118112799): inositol-trisphosphate 3-kinase A [K00911; EC 2.7.1.127]
itpka (118116569): inositol-trisphosphate 3-kinase A [K00911; EC 2.7.1.127]
itpkca (118121888): inositol-trisphosphate 3-kinase C isoform X1 [K00911; EC 2.7.1.127]
plcg1 (118110564): 1-phosphatidylinositol 4,5-bisphosphate phosphodiesterase gamma-1 [K01116; EC 3.1.4.11]
118121605: 1-phosphatidylinositol 4,5-bisphosphate phosphodiesterase gamma-1 isoform X1 [K01116; EC 3.1.4.11]
118098756: ADP-ribosyl cyclase/cyclic ADP-ribose hydrolase 1 [K01242; EC 3.2.2.6, 2.4.99.20]
118098758: ADP-ribosyl cyclase/cyclic ADP-ribose hydrolase 1 [K01242; EC 3.2.2.6, 2.4.99.20]
calm1b (118099217): calmodulin-1b [K02183]
118105150: calglandulin [K02183]
calm3a (118106082): calmodulin 3a (phosphorylase kinase, delta) [K02183]
calml4b (118109799): calmodulin-like protein 4 isoform X1 [K02183]
calml4a (118111614): calmodulin-like protein 4a [K02183]
calm1a (118115889): calmodulin-1a [K02183]
calm2a (118118820): calmodulin 2a (phosphorylase kinase, delta) [K02183]
ngfb (118104764): nerve growth factor [K02582]
ngfa (118110421): neurotrophin-7 [K02582]
118117698: protein kinase C alpha type isoform X1 [K02677; EC 2.7.11.13]
prkcab (118123848): protein kinase C alpha type isoform X1 [K02677; EC 2.7.11.13]
ntrk1 (118113983): high affinity nerve growth factor receptor [K03176; EC 2.7.10.1]
f2r (118114831): proteinase-activated receptor 1 [K03914]
118125767: proteinase-activated receptor 1 isoform X1 [K03914]
118125853: proteinase-activated receptor 1-like [K03914]
118125966: proteinase-activated receptor 1-like [K03914]
118099598: B2 bradykinin receptor-like [K03916]
118116529: B2 bradykinin receptor [K03916]
bdkrb1 (118116685): B1 bradykinin receptor [K03916]
118116686: B2 bradykinin receptor-like [K03916]
chrm2a (118101957): muscarinic acetylcholine receptor M2a [K04130]
118109253: muscarinic acetylcholine receptor M2 [K04130]
chrm3b (118100152): muscarinic acetylcholine receptor M1 [K04131]
chrm3a (118118605): muscarinic acetylcholine receptor M3 [K04131]
118099705: muscarinic acetylcholine receptor M5 [K04133]
chrm5a (118116557): muscarinic acetylcholine receptor M5a [K04133]
adra1aa (118114590): adrenoceptor alpha 1Aa [K04135]
adra1ab (118125899): alpha-1A adrenergic receptor [K04135]
118112781: alpha-1A adrenergic receptor [K04136]
118121959: alpha-1A adrenergic receptor [K04136]
adra1d (118115620): alpha-1D adrenergic receptor [K04137]
adrb1 (118100373): beta-1 adrenergic receptor [K04141]
adrb2a (118112622): adrenoceptor beta 2, surface a [K04142]
118122415: beta-2 adrenergic receptor [K04142]
adrb3a (118115627): adrenoceptor beta 3a [K04143]
118100296: D(1) dopamine receptor [K04144]
118111882: D(1) dopamine receptor [K04144]
drd1b (118122664): dopamine receptor D1b [K04144]
hrh1 (118105014): histamine H1 receptor [K04149]
hrh2a (118111895): histamine receptor H2a [K04150]
hrh2b (118122265): histamine receptor H2b [K04150]
htr2cl1 (118103027): 5-hydroxytryptamine (serotonin) receptor 2C, G protein-coupled-like 1 [K04157]
htr2aa (118119633): 5-hydroxytryptamine receptor 2A [K04157]
htr2b (118120872): 5-hydroxytryptamine receptor 2B [K04157]
htr4 (118111805): 5-hydroxytryptamine receptor 4 [K04160]
118123539: 5-hydroxytryptamine receptor 4 [K04160]
si:dkey-247m21.3 (118125415): 5-hydroxytryptamine receptor 4 [K04160]
htr5ab (118098661): 5-hydroxytryptamine (serotonin) receptor 5A, genome duplicate b [K04161]
htr6 (118110654): 5-hydroxytryptamine receptor 6 [K04162]
htr7c (118114506): 5-hydroxytryptamine receptor 7 [K04163]
htr7a (118119092): 5-hydroxytryptamine receptor 7 [K04163]
agtr1b (118098738): type-1 angiotensin II receptor [K04166]
118110750: gastrin-releasing peptide receptor [K04169]
118120423: gastrin-releasing peptide receptor [K04169]
118118351: C-X-C chemokine receptor type 4 [K04189]
118120574: C-X-C chemokine receptor type 4 [K04189]
cckar (118102489): cholecystokinin receptor type A [K04194]
118103602: cholecystokinin receptor [K04194]
cckbrb (118119577): cholecystokinin receptor [K04194]
118102905: endothelin-1 receptor isoform X1 [K04197]
ednraa (118123154): endothelin receptor type Aa [K04197]
118112311: endothelin receptor type B [K04198]
ednrba (118118384): endothelin receptor Ba [K04198]
118120045: endothelin receptor type B-like [K04198]
ntsr1 (118110389): neurotensin receptor type 1 [K04211]
tacr1a (118114968): tachykinin receptor 1a [K04222]
tacr1b (118125370): LOW QUALITY PROTEIN: tachykinin receptor 1b [K04222]
tacr2 (118114469): substance-K receptor [K04223]
tacr3l (118099906): tachykinin receptor 3-like [K04224]
tacr3a (118121957): tachykinin receptor 3a [K04224]
118101567: arg8-vasotocin receptor [K04226]
avpr1aa (118110091): arginine vasopressin receptor 1Aa [K04226]
oxtra (118104472): oxytocin receptor [K04229]
oxtrb (118104928): oxytocin receptor b [K04229]
118118960: lutropin-choriogonadotropic hormone receptor [K04248]
118101027: prostaglandin E2 receptor EP1 subtype [K04258]
ptger1c (118122783): prostaglandin E receptor 1c (subtype EP1) [K04258]
118123936: prostaglandin E2 receptor EP1 subtype [K04258]
ptger3 (118120635): prostaglandin E2 receptor EP3 subtype [K04260]
ptgfr (124854651): prostaglandin F2-alpha receptor [K04262]
tbxa2r (118121564): thromboxane A2 receptor [K04264]
adora2aa (118115640): adenosine A2a receptor a [K04266]
adora2ab (118125549): adenosine A2a receptor b [K04266]
adora2b (118121711): adenosine receptor A2b [K04267]
ptafr (118115908): platelet-activating factor receptor [K04279]
trhr2 (118109058): thyrotropin releasing hormone receptor 2 [K04282]
118111129: thyrotropin-releasing hormone receptor [K04282]
trhra (118113269): thyrotropin-releasing hormone receptor [K04282]
trhrb (118124857): thyrotropin-releasing hormone receptor b [K04282]
ltb4r2b (118118303): leukotriene B4 receptor 2b [K04297]
118102917: cysteinyl leukotriene receptor 1 [K04322]
cysltr1 (118111835): cysteinyl leukotriene receptor 1 [K04322]
cacna1ab (118098171): calcium channel, voltage-dependent, P/Q type, alpha 1A subunit, b [K04344]
cacna1aa (118123248): voltage-dependent P/Q-type calcium channel subunit alpha-1A isoform X1 [K04344]
prkacbb (118117870): protein kinase, cAMP-dependent, catalytic, beta b isoform X1 [K04345; EC 2.7.11.11]
prkacba (118121305): protein kinase, cAMP-dependent, catalytic, beta a isoform X1 [K04345; EC 2.7.11.11]
prkacaa (118123233): protein kinase, cAMP-dependent, catalytic, alpha, genome duplicate a isoform X1 [K04345; EC 2.7.11.11]
118123348: cAMP-dependent protein kinase catalytic subunit alpha [K04345; EC 2.7.11.11]
118102577: serine/threonine-protein phosphatase 2B catalytic subunit alpha isoform isoform X1 [K04348; EC 3.1.3.16]
ppp3cb (118112713): serine/threonine-protein phosphatase 2B catalytic subunit beta isoform isoform X1 [K04348; EC 3.1.3.16]
ppp3cca (118115697): protein phosphatase 3, catalytic subunit, gamma isozyme, a isoform X1 [K04348; EC 3.1.3.16]
ppp3ca (118121862): serine/threonine-protein phosphatase 2B catalytic subunit alpha isoform isoform X1 [K04348; EC 3.1.3.16]
ppp3ccb (118125882): protein phosphatase 3, catalytic subunit, gamma isozyme, b isoform X1 [K04348; EC 3.1.3.16]
egf (118111983): pro-epidermal growth factor [K04357]
118101428: fibroblast growth factor 6 [K04358]
fgf4 (118106232): fibroblast growth factor 4 [K04358]
118109164: fibroblast growth factor 6 isoform X1 [K04358]
fgf7 (118109980): fibroblast growth factor 7 [K04358]
fgf3 (118110450): fibroblast growth factor 3 [K04358]
fgf24 (118111822): fibroblast growth factor 24 isoform X1 [K04358]
118111848: fibroblast growth factor 4 [K04358]
fgf20b (118112347): fibroblast growth factor 20b [K04358]
fgf18a (118112703): fibroblast growth factor 18a [K04358]
fgf16 (118112796): fibroblast growth factor 16 [K04358]
fgf17 (118114560): fibroblast growth factor 17 isoform X1 [K04358]
118115271: fibroblast growth factor 10 [K04358]
fgf5 (118115524): fibroblast growth factor 5 [K04358]
118115888: fibroblast growth factor 20 [K04358]
fgf8a (118119111): fibroblast growth factor 8 [K04358]
fgf9 (118120343): fibroblast growth factor 4A [K04358]
fgf8b (118122925): fibroblast growth factor 8b [K04358]
fgf10a (118125424): fibroblast growth factor 10a [K04358]
fgf22 (124854749): fibroblast growth factor 22 [K04358]
118115566: platelet-derived growth factor subunit A [K04359]
pdgfab (118123505): platelet-derived growth factor alpha polypeptide b [K04359]
ntrk2a (118114803): neurotrophic tyrosine kinase, receptor, type 2a isoform X1 [K04360; EC 2.7.10.1]
ntrk2b (118125518): neurotrophic tyrosine kinase, receptor, type 2b [K04360; EC 2.7.10.1]
118098524: melanoma receptor tyrosine-protein kinase isoform X1 [K04361; EC 2.7.10.1]
egfra (118117214): epidermal growth factor receptor [K04361; EC 2.7.10.1]
fgfr1a (118114999): fibroblast growth factor receptor 1-A isoform X1 [K04362; EC 2.7.10.1]
fgfr1b (118126069): fibroblast growth factor receptor 1b [K04362; EC 2.7.10.1]
pdgfra (118121006): platelet-derived growth factor receptor alpha [K04363; EC 2.7.10.1]
118114042: nuclear factor of activated T-cells, cytoplasmic 1 isoform X1 [K04446]
nfatc1 (118125071): nuclear factor of activated T-cells, cytoplasmic 1 isoform X1 [K04446]
camk2b2 (118098183): calcium/calmodulin-dependent protein kinase type II subunit beta isoform X2 [K04515; EC 2.7.11.17]
118100174: calcium/calmodulin-dependent protein kinase type II subunit gamma isoform X1 [K04515; EC 2.7.11.17]
camk2d1 (118102207): calcium/calmodulin-dependent protein kinase type II delta 1 chain isoform X1 [K04515; EC 2.7.11.17]
118114541: LOW QUALITY PROTEIN: calcium/calmodulin-dependent protein kinase type II subunit beta [K04515; EC 2.7.11.17]
camk2d2 (118115994): calcium/calmodulin-dependent protein kinase type II delta 2 chain isoform X1 [K04515; EC 2.7.11.17]
camk2g2 (118119504): calcium/calmodulin-dependent protein kinase type II subunit gamma isoform X11 [K04515; EC 2.7.11.17]
camk2a (118122060): calcium/calmodulin-dependent protein kinase type II subunit alpha isoform X1 [K04515; EC 2.7.11.17]
grm1a (118099176): metabotropic glutamate receptor 1 isoform X1 [K04603]
grm1b (118116980): metabotropic glutamate receptor 1b isoform X1 [K04603]
grm5b (118106627): metabotropic glutamate receptor 5b [K04604]
grm5a (118122667): glutamate receptor, metabotropic 5a [K04604]
118104827: guanine nucleotide-binding protein G(s) subunit alpha [K04632]
gnas (118110913): guanine nucleotide-binding protein G(s) subunit alpha [K04632]
118098585: guanine nucleotide-binding protein G(olf) subunit alpha [K04633]
gnal (118117547): guanine nucleotide-binding protein G(olf) subunit alpha [K04633]
gna11b (118116483): guanine nucleotide-binding protein subunit alpha-11 [K04635]
118120798: guanine nucleotide-binding protein subunit alpha-11 [K04635]
gna14a (118114771): guanine nucleotide-binding protein subunit alpha-14 [K04636]
118121318: guanine nucleotide-binding protein subunit alpha-15 [K04637]
sphk2 (118113612): sphingosine kinase 2 isoform X1 [K04718; EC 2.7.1.91]
118122090: sphingosine kinase 1 [K04718; EC 2.7.1.91]
118123510: sphingosine kinase 1 [K04718; EC 2.7.1.91]
118106543: neuronal acetylcholine receptor subunit alpha-7 [K04809]
118109643: neuronal acetylcholine receptor subunit alpha-7 [K04809]
118112675: neuronal acetylcholine receptor subunit alpha-7 [K04809]
118113546: neuronal acetylcholine receptor subunit alpha-7 [K04809]
chrna11 (118125216): cholinergic receptor, nicotinic, alpha 11 [K04809]
chrna8 (118125716): neuronal acetylcholine receptor subunit alpha-7 [K04809]
cacna1ba (118115325): calcium channel, voltage-dependent, N type, alpha 1B subunit, a [K04849]
cacna1bb (118125577): voltage-dependent N-type calcium channel subunit alpha-1B isoform X1 [K04849]
cacna1c (118101730): voltage-dependent L-type calcium channel subunit alpha-1C [K04850]
cacna1da (118105190): calcium channel, voltage-dependent, L type, alpha 1D subunit, a [K04851]
cacna1db (118111329): voltage-dependent L-type calcium channel subunit alpha-1D isoform X1 [K04851]
118118210: voltage-dependent R-type calcium channel subunit alpha-1E isoform X1 [K04852]
cacna1ea (118121388): voltage-dependent R-type calcium channel subunit alpha-1E isoform X2 [K04852]
cacna1fb (118111156): LOW QUALITY PROTEIN: calcium channel, voltage-dependent, L type, alpha 1F subunit [K04853]
cacna1fa (118111219): voltage-dependent L-type calcium channel subunit alpha-1D isoform X1 [K04853]
cacna1g (118100800): voltage-dependent T-type calcium channel subunit alpha-1G isoform X1 [K04854]
cacna1ha (118123622): voltage-dependent T-type calcium channel subunit alpha-1I isoform X1 [K04855]
118100681: voltage-dependent T-type calcium channel subunit alpha-1I [K04856]
118123791: LOW QUALITY PROTEIN: voltage-dependent T-type calcium channel subunit alpha-1I [K04856]
118111041: dihydropyridine-sensitive L-type skeletal muscle calcium channel subunit alpha-1 isoform X1 [K04857]
itpr1b (118104834): inositol 1,4,5-trisphosphate receptor type 1 isoform X1 [K04958]
118105042: inositol 1,4,5-triphosphate receptor type 1 [K04958]
itpr2 (118109898): inositol 1,4,5-trisphosphate receptor type 2 isoform X1 [K04959]
itpr3 (118111281): inositol 1,4,5-trisphosphate receptor type 3 [K04960]
ryr1b (118106529): ryanodine receptor 1 [K04961]
ryr1a (118122262): ryanodine receptor 1 [K04961]
ryr2a (118100802): ryanodine receptor 2 [K04962]
ryr2b (118119333): ryanodine receptor 2 [K04962]
ryr3 (118099703): ryanodine receptor 3 [K04963]
118116418: ryanodine receptor 3 [K04963]
118123888: mucolipin-1 [K04992]
mcoln2 (118121037): mucolipin 2 [K04993]
mcoln3a (118118272): mucolipin 3 [K04994]
mcoln3b (118121094): mucolipin 3 [K04994]
erbb2 (118100226): receptor tyrosine-protein kinase erbB-2 isoform X1 [K05083; EC 2.7.10.1]
erbb3a (118104849): receptor tyrosine-protein kinase erbB-3a [K05084; EC 2.7.10.1]
erbb3b (118111348): receptor tyrosine-protein kinase erbB-3b [K05084; EC 2.7.10.1]
118103181: LOW QUALITY PROTEIN: receptor tyrosine-protein kinase erbB-4 [K05085; EC 2.7.10.1]
118120013: receptor tyrosine-protein kinase erbB-4 isoform X1 [K05085; EC 2.7.10.1]
pdgfrb (118112689): platelet-derived growth factor receptor beta [K05089; EC 2.7.10.1]
118122120: platelet-derived growth factor receptor beta isoform X1 [K05089; EC 2.7.10.1]
si:ch211-167j9.5 (118105710): tyrosine kinase receptor Cad96Ca isoform X1 [K05093; EC 2.7.10.1]
fgfr2 (118118851): fibroblast growth factor receptor 2 isoform X1 [K05093; EC 2.7.10.1]
fgfr3 (118116294): fibroblast growth factor receptor 3 isoform X1 [K05094; EC 2.7.10.1]
fgfr4 (118122084): fibroblast growth factor receptor 4 [K05095; EC 2.7.10.1]
flt1 (118098302): vascular endothelial growth factor receptor 1 [K05096; EC 2.7.10.1]
kdrl (118112191): vascular endothelial growth factor receptor kdr-like [K05096; EC 2.7.10.1]
flt4 (118111966): vascular endothelial growth factor receptor 3 [K05097; EC 2.7.10.1]
kdr (118121175): vascular endothelial growth factor receptor 2 isoform X1 [K05098; EC 2.7.10.1]
met (118109571): hepatocyte growth factor receptor [K05099; EC 2.7.10.1]
118105194: macrophage-stimulating protein receptor isoform X1 [K05100; EC 2.7.10.1]
mst1rb (118105498): macrophage-stimulating protein receptor isoform X1 [K05100; EC 2.7.10.1]
118110237: NT-3 growth factor receptor isoform X1 [K05101; EC 2.7.10.1]
ntrk3b (118114223): NT-3 growth factor receptor isoform X1 [K05101; EC 2.7.10.1]
ret (118119412): proto-oncogene tyrosine-protein kinase receptor Ret isoform X2 [K05126; EC 2.7.10.1]
grin1b (118114678): glutamate receptor ionotropic, NMDA 1b [K05208]
grin1a (118125668): glutamate receptor ionotropic, NMDA 1a isoform X1 [K05208]
grin2aa (118123797): glutamate receptor ionotropic, NMDA 2A [K05209]
grin2bb (118100768): glutamate receptor, ionotropic, N-methyl D-aspartate 2B, genome duplicate b [K05210]
grin2ba (118123160): glutamate receptor ionotropic, NMDA 2B [K05210]
118101047: glutamate receptor ionotropic, NMDA 2C [K05211]
grin2ca (118122797): glutamate receptor, ionotropic, N-methyl D-aspartate 2Ca [K05211]
118113150: glutamate receptor ionotropic, NMDA 2D [K05212]
118124573: serine/arginine repetitive matrix protein 2-like [K05212]
grin3a (118125375): glutamate receptor ionotropic, NMDA 3A [K05213]
grin3ba (118115930): glutamate receptor ionotropic, NMDA 3B [K05214]
p2rx1 (118121704): P2X purinoceptor 1 isoform X1 [K05215]
p2rx2 (118115333): P2X purinoceptor 2 [K05216]
p2rx3a (118112299): P2X purinoceptor 3a [K05217]
p2rx3b (118119043): P2X purinoceptor 3b [K05217]
p2rx4b (118114978): P2X purinoceptor 4b [K05218]
118105764: P2X purinoceptor 5 [K05219]
p2rx5 (118121943): P2X purinoceptor 5 [K05219]
p2rx7 (118115504): P2X purinoceptor 7 isoform X1 [K05220]
vegfab (118099307): LOW QUALITY PROTEIN: vascular endothelial growth factor Ab [K05448]
vegfba (118111819): vascular endothelial growth factor A [K05448]
118103589: vascular endothelial growth factor C [K05449]
vegfd (118114054): vascular endothelial growth factor D [K05449]
vegfc (118118972): vascular endothelial growth factor C [K05449]
pdgfd (118106220): platelet-derived growth factor D [K05450]
pdgfc (118112805): platelet-derived growth factor C isoform X1 [K05450]
gdnfb (118115291): glial cell line-derived neurotrophic factor [K05452]
gdnfa (118125423): glial cell line-derived neurotrophic factor [K05452]
hgfa (118101930): hepatocyte growth factor a isoform X1 [K05460]
hgfb (118110071): hepatocyte growth factor [K05460]
118100843: D(5)-like dopamine receptor [K05840]
drd5a (118104713): D(1B) dopamine receptor [K05840]
118119175: D(1)-like dopamine receptor [K05840]
slc8a4b (118102521): solute carrier family 8 member 4b isoform X1 [K05849]
slc8a2b (118106183): sodium/calcium exchanger 2b [K05849]
slc8a3 (118116149): LOW QUALITY PROTEIN: sodium/calcium exchanger 3 [K05849]
slc8a1b (118119049): sodium/calcium exchanger 1b isoform X1 [K05849]
slc8a4a (118121651): solute carrier family 8 member 4a [K05849]
slc8a2a (118121982): sodium/calcium exchanger 2a isoform X1 [K05849]
118125524: sodium/calcium exchanger 1 [K05849]
atp2b1a (118101379): plasma membrane calcium-transporting ATPase 1a isoform X1 [K05850; EC 7.2.2.10]
118103199: plasma membrane calcium-transporting ATPase 1 isoform X1 [K05850; EC 7.2.2.10]
atp2b2 (118105310): plasma membrane calcium-transporting ATPase 2 isoform X1 [K05850; EC 7.2.2.10]
118109517: plasma membrane calcium-transporting ATPase 1 [K05850; EC 7.2.2.10]
atp2b3b (118110940): plasma membrane calcium-transporting ATPase 3b isoform X1 [K05850; EC 7.2.2.10]
pln1 (118103303): cardiac phospholamban [K05852]
atp2a1l (118100472): ATPase sarcoplasmic/endoplasmic reticulum Ca2+ transporting 1, like isoform X1 [K05853; EC 7.2.2.10]
atp2a2a (118114876): sarcoplasmic/endoplasmic reticulum calcium ATPase 2 isoform X1 [K05853; EC 7.2.2.10]
si:dkey-28b4.8 (118120812): sarcoplasmic/endoplasmic reticulum calcium ATPase 2 [K05853; EC 7.2.2.10]
atp2a3 (118121702): sarcoplasmic/endoplasmic reticulum calcium ATPase 1 isoform X1 [K05853; EC 7.2.2.10]
atp2a1 (118123120): sarcoplasmic/endoplasmic reticulum calcium ATPase 1 [K05853; EC 7.2.2.10]
atp2a2b (118125590): sarcoplasmic/endoplasmic reticulum calcium ATPase 2b [K05853; EC 7.2.2.10]
plcd1a (118098570): 1-phosphatidylinositol 4,5-bisphosphate phosphodiesterase delta-1a isoform X1 [K05857; EC 3.1.4.11]
118100891: 1-phosphatidylinositol 4,5-bisphosphate phosphodiesterase delta-3-A [K05857; EC 3.1.4.11]
118117665: 1-phosphatidylinositol 4,5-bisphosphate phosphodiesterase delta-1 isoform X1 [K05857; EC 3.1.4.11]
118119924: 1-phosphatidylinositol 4,5-bisphosphate phosphodiesterase delta-4 [K05857; EC 3.1.4.11]
plcd3a (118122935): 1-phosphatidylinositol 4,5-bisphosphate phosphodiesterase delta-3-A isoform X1 [K05857; EC 3.1.4.11]
118099588: 1-phosphatidylinositol 4,5-bisphosphate phosphodiesterase beta-4 isoform X1 [K05858; EC 3.1.4.11]
plcb1l (118099902): 1-phosphatidylinositol 4,5-bisphosphate phosphodiesterase beta-1 isoform X1 [K05858; EC 3.1.4.11]
plcb3 (118102520): 1-phosphatidylinositol 4,5-bisphosphate phosphodiesterase beta-3 [K05858; EC 3.1.4.11]
plcb2 (118116696): 1-phosphatidylinositol 4,5-bisphosphate phosphodiesterase beta-2 [K05858; EC 3.1.4.11]
118119037: 1-phosphatidylinositol 4,5-bisphosphate phosphodiesterase beta-1-like [K05858; EC 3.1.4.11]
plcg2 (118109207): 1-phosphatidylinositol 4,5-bisphosphate phosphodiesterase gamma-2 isoform X1 [K05859; EC 3.1.4.11]
plce1 (118100595): 1-phosphatidylinositol 4,5-bisphosphate phosphodiesterase epsilon-1 isoform X1 [K05860; EC 3.1.4.11]
118109886: 1-phosphatidylinositol 4,5-bisphosphate phosphodiesterase zeta-1 [K05861; EC 3.1.4.11]
vdac1 (118122322): voltage-dependent anion-selective channel protein 1 [K05862]
slc25a5 (118112501): ADP/ATP translocase 2 [K05863]
slc25a4 (118119927): ADP/ATP translocase 1 [K05863]
si:dkey-251i10.1 (118122211): ADP/ATP translocase 2 [K05863]
118111059: troponin C, slow skeletal and cardiac muscles [K05865]
tnnc1a (118111534): troponin C, slow skeletal and cardiac muscles [K05865]
si:ch73-60h1.1 (118121571): calcium/calmodulin-dependent protein kinase type IV [K05869; EC 2.7.11.17]
ptk2bb (118099834): protein tyrosine kinase 2 beta, b isoform X1 [K05871; EC 2.7.10.2]
118103620: protein-tyrosine kinase 2-beta [K05871; EC 2.7.10.2]
118118945: calcineurin subunit B type 1 isoform X1 [K06268]
ppp3r1b (118122573): calcineurin subunit B type 1b [K06268]
phka1a (118102811): phosphorylase b kinase regulatory subunit alpha, skeletal muscle isoform isoform X1 [K07190]
phkb (118104524): phosphorylase b kinase regulatory subunit beta isoform X2 [K07190]
phka2 (118111451): phosphorylase b kinase regulatory subunit alpha, liver isoform isoform X1 [K07190]
118118137: adenylate cyclase type 1 isoform X1 [K08041; EC 4.6.1.1]
118120649: adenylate cyclase type 1 isoform X2 [K08041; EC 4.6.1.1]
adcy2a (118114339): adenylate cyclase type 2 isoform X2 [K08042; EC 4.6.1.1]
adcy2b (118125234): adenylate cyclase type 2b isoform X1 [K08042; EC 4.6.1.1]
118099052: adenylate cyclase type 3-like [K08043; EC 4.6.1.1]
adcy3a (118113773): adenylate cyclase type 3 [K08043; EC 4.6.1.1]
adcy7 (118106353): adenylate cyclase type 7 isoform X1 [K08047; EC 4.6.1.1]
si:dkey-206f10.1 (118099234): adenylate cyclase type 8 isoform X1 [K08048; EC 4.6.1.1]
si:ch211-132f19.7 (118103313): adenylate cyclase type 8 [K08048; EC 4.6.1.1]
adcy8 (118118361): adenylate cyclase type 8 isoform X1 [K08048; EC 4.6.1.1]
adcy9a (118120272): adenylate cyclase type 9 [K08049; EC 4.6.1.1]
118123534: adenylate cyclase type 9 [K08049; EC 4.6.1.1]
tgfa (118102353): protransforming growth factor alpha isoform X1 [K08774]
camk1da (118101697): calcium/calmodulin-dependent protein kinase type 1D [K08794; EC 2.7.11.17]
camk1a (118102113): calcium/calmodulin-dependent protein kinase type 1 [K08794; EC 2.7.11.17]
camk1b (118104953): calcium/calmodulin-dependent protein kinase type 1 isoform X1 [K08794; EC 2.7.11.17]
camk1ga (118105407): calcium/calmodulin-dependent protein kinase IGa isoform X1 [K08794; EC 2.7.11.17]
camk1db (118110248): calcium/calmodulin-dependent protein kinase I [K08794; EC 2.7.11.17]
camk1gb (118110371): calcium/calmodulin-dependent protein kinase IGb [K08794; EC 2.7.11.17]
ppifb (118101041): peptidyl-prolyl cis-trans isomerase F, mitochondrial [K09565; EC 5.2.1.8]
ppifa (118119446): peptidylprolyl isomerase Fa isoform X1 [K09565; EC 5.2.1.8]
118116658: T-cell receptor beta chain V region [K10785]
nos1 (124852411): nitric oxide synthase, brain isoform X1 [K13240; EC 1.14.13.39]
pde1ca (118098534): calcium/calmodulin-dependent 3',5'-cyclic nucleotide phosphodiesterase 1C [K13755; EC 3.1.4.17]
118105525: calcium/calmodulin-dependent 3',5'-cyclic nucleotide phosphodiesterase 1B isoform X1 [K13755; EC 3.1.4.17]
pde1cb (118118205): calcium/calmodulin-dependent 3',5'-cyclic nucleotide phosphodiesterase 1A isoform X1 [K13755; EC 3.1.4.17]
pde1a (118120075): calcium/calmodulin-dependent 3',5'-cyclic nucleotide phosphodiesterase 1A [K13755; EC 3.1.4.17]
tpcn2 (118109340): two pore calcium channel protein 2 [K14077]
118100678: voltage-dependent anion-selective channel protein 2 [K15040]
vdac2 (118119002): voltage-dependent anion-selective channel protein 2 [K15040]
vdac3 (118114625): voltage-dependent anion-selective channel protein 3 isoform X1 [K15041]
zgc:56235 (118125628): voltage-dependent anion-selective channel protein 2-like isoform X1 [K15041]
tfeb (118102956): transcription factor EB isoform X1 [K15590]
118115137: calcium release-activated calcium channel protein 1 [K16056]
orai1b (118125995): calcium release-activated calcium channel protein 1 [K16056]
orai2 (118121922): calcium release-activated calcium channel protein 2 [K16057]
stim1a (118105853): stromal interaction molecule 1a isoform X1 [K16059]
124854879: stromal interaction molecule 1-like isoform X1 [K16059]
tpcn1 (118114890): two pore calcium channel protein 1 [K16896]
118105503: nuclear factor of activated T-cells, cytoplasmic 2 [K17332]
nfatc2a (118110914): nuclear factor of activated T-cells, cytoplasmic 2 isoform X1 [K17332]
nfatc3b (118109638): nuclear factor of activated T-cells, cytoplasmic 3 [K17333]
nfatc3a (118110108): nuclear factor of activated T-cells, cytoplasmic 3 isoform X1 [K17333]
nfatc4 (118118435): nuclear factor of activated T-cells, cytoplasmic 4 isoform X1 [K17334]
pdgfba (118124023): uncharacterized protein DDB_G0271670 [K17386]
stim2b (118102539): stromal interaction molecule 2 isoform X1 [K18196]
stim2a (118117891): stromal interaction molecule 2 isoform X1 [K18196]
fgf1a (118112587): putative fibroblast growth factor 1 [K18496]
118121838: putative fibroblast growth factor 1 isoform X1 [K18496]
fgf2 (118112066): fibroblast growth factor 2 [K18497]
118121712: protein kinase C beta type isoform X1 [K19662; EC 2.7.11.13]
118123258: protein kinase C beta type isoform X1 [K19662; EC 2.7.11.13]
prkcg (118113177): protein kinase C alpha type [K19663; EC 2.7.11.13]
mcu (124854553): calcium uniporter protein, mitochondrial isoform X1 [K20858]
fgf23 (118101426): fibroblast growth factor 23 [K22428]
118109163: fibroblast growth factor 23 [K22428]
fgf21 (118100363): fibroblast growth factor 21 [K22429]
fgf19 (124851964): fibroblast growth factor 19 [K22603]
118106487: sarcolipin [K22642]
mst1 (118102712): hepatocyte growth factor-like protein [K23441]
118103254: calsequestrin 2 [K23445]
casq2 (118120328): calsequestrin 2 [K23445]
118099417: triadin [K23449]
casq1b (118102430): calsequestrin 1 [K23468]
casq1a (118117274): calsequestrin 1 [K23468]

Name of this pathway: Calcium signaling pathway - Hippoglossus stenolepis (Pacific halibut)
KEGG pathway hsp04020
Class: Environmental Information Processing > Signal transduction
